Sucrose metabolism in Ipomoea batatas

Class: Glycan biosynthesis. Proteins placed by automatic annotation (unreviewed entries).

Other members. Genes: SUT1x (E0XCQ7), SUT2x (E0XCQ8), SUT2y (E0XCQ9), SUT1y (E0XGY4), SUT3 (A0A650G1U2), SUT4 (A0A650G1V8)
